Methionine biosynthesis in Eleftheria terrae P9846-PB

Genome GCF_030419005.1 (Betaproteobacteria); 8 of 10 orthologous groups present.

- ThrA, Homoserine dehydrogenase (COG0460; EC 1.1.1.3): N7L95_RS04365 (WP_301258597.1, 440 aa)
- MetC, Cystathionine gamma-synthase (COG0626; EC 2.5.1.48): N7L95_RS02105 (WP_301258157.1, 404 aa), N7L95_RS03885 (WP_301258509.1, 397 aa), N7L95_RS22655 (WP_301257510.1, 413 aa), N7L95_RS26890 (WP_301260700.1, 388 aa)
- MET2, Homoserine O-acetyltransferase (COG2021; EC 2.3.1.31): N7L95_RS14405 (WP_301255937.1, 377 aa)
- MET17, O-acetylhomoserine sulfhydrylase (COG2873; EC 2.5.1.49): N7L95_RS10090 (WP_301259692.1, 429 aa), N7L95_RS23385 (WP_301257647.1, 435 aa)
- MetE, Methionine synthase II (cobalamin-independent) (COG0620; EC 2.1.1.14): N7L95_RS03715 (WP_301258476.1, 761 aa)
- MetH1, Methionine synthase I (cobalamin-dependent), methyltransferase domain (COG0646; EC 2.1.1.13): N7L95_RS16855 (WP_301256420.1, 349 aa)
- MetH2, Methionine synthase I, cobalamin-binding domain (COG1410; EC 2.1.1.13): N7L95_RS16870 (WP_301256423.1, 917 aa)
- MetK, S-adenosylmethionine synthetase (COG0192; EC 2.5.1.6): N7L95_RS19190 (WP_301256856.1, 392 aa)
Not found in this genome: MetA (COG1897), MetK2 (COG1812)
